Metabolic network seed_Seed242231_4 of Neisseria gonorrhoeae (strain ATCC 700825 / FA 1090): one group of reactions.

- glutamate racemase (rxn00193): D-glutamate <=> L-glutamate [cytoplasm]. Genes: peg.1517
- D-Ribulose-5-phosphate 3-epimerase (rxn01116): D-ribulose 5-phosphate <=> D-xylulose 5-phosphate [cytoplasm]. Genes: peg.876
- ADP-D-glycero-D-manno-heptose 6-epimerase (rxn03511): ADP-D-glycero-beta-D-manno-heptose <=> ADP-L-glycero-beta-D-manno-heptose [cytoplasm]. Genes: peg.848
- dTDP-4-dehydro-6-deoxy-D-glucose 3,5-epimerase (rxn02000): dTDP-4-dehydro-beta-L-rhamnose <=> dTDP-4-dehydro-6-deoxy-alpha-D-glucose [cytoplasm]
- UDP-N-acetyl-D-glucosamine 4-epimerase (rxn00295): UDP-N-acetyl-alpha-D-galactosamine <=> UDP-N-acetyl-alpha-D-glucosamine [cytoplasm]. Genes: peg.1670
- UDP-glucose 4-epimerase (rxn00214): UDP-alpha-D-galactose <=> UDP-alpha-D-glucose [cytoplasm]. Genes: peg.1670
- alanine racemase (rxn00283): D-alanine <=> L-alanine [cytoplasm]. Genes: peg.1155
- LL-2,6-Diaminoheptanedioate 2-epimerase (rxn01974): meso-2,6-diaminopimelate <=> (2S,6S)-2,6-diaminopimelate [cytoplasm]. Genes: peg.592

Group: Isomerases: racemases and epimerases (EC 5.1)
